Pathway: Toluene degradation - Mycolicibacterium frederiksbergense
KEGG pathway mfre00623
Organism: Mycolicibacterium frederiksbergense (Prokaryotes > Bacteria > Actinomycetota > Mycolicibacterium)
Projected from a reference pathway through KEGG orthologs, so not all of it need apply to this organism.
Only part of this genome's gene assignments is listed here.
Class: Metabolism > Xenobiotics biodegradation and metabolism

Reactions:
* 3-Chloro-2-methyldienelactone => 3-Chloro-2-methylmaleylacetate. 3-Chloro-2-methyldienelactone + H2O <=> 3-Chloro-2-methylmaleylacetate (R09220, EC 3.1.1.45). Catalysed by carboxymethylenebutenolidase: EXE63_03650, EXE63_05060.
* 2-Chloro-5-methyl-cis-dienelactone => 2-Chloro-5-methylmaleylacetate. 2-Chloro-5-methyl-cis-dienelactone + H2O <=> 2-Chloro-5-methylmaleylacetate (R09222, EC 3.1.1.45). Catalysed by carboxymethylenebutenolidase: EXE63_03650, EXE63_05060.
